# GABPA
Organism: Homo sapiens
Evidence: text mining, prediction, high-throughput screens or automatic expansion of pathway diagrams; not curated as such by hand
Identifier: Q06546
Protein name: GA-binding protein alpha chain

Text-mined or predicted regulation:
SP1 (Transcription factor Sp1) induces transcription of GABPA [ExTRI; PMID 18378679]
STAT3 (Signal transducer and activator of transcription 3) induces transcription of GABPA [GEREDB; PMID 17194449]
Transcription factors without a cited paper, each regulates transcription of GABPA: CTCF [ARACNe-GTEx, PAZAR, DoRothEA confidence D]; EGR1, FOXP1, TP53 [PAZAR, DoRothEA confidence D]; ESR2, NR2C2, SIX5 [ReMap, DoRothEA confidence D]; GABPA [ENCODE-proximal]; SPI1 [HOCOMOCO, PAZAR, DoRothEA confidence C]; ZBTB11, ZFX [ARACNe-GTEx, ReMap, DoRothEA confidence C]